Organism: Salvia bowleyana
Source: MapMan bin assignment (PLAZA 5.0)

Genes assigned to this bin (2):
- SalBow3G2063
- SalBow6G3895

MapMan bin: Polyamine metabolism > putrescine biosynthesis > plastidial/nuclear pathway > arginine decarboxylase
Identifier: 8.1.1.1
Parent bin: Polyamine metabolism > putrescine biosynthesis > plastidial/nuclear pathway
